L-lysine biosynthesis via DAP pathway in Blautia luti

Class: Amino-acid biosynthesis. Proteins placed by automatic annotation (unreviewed entries).

Sub-pathway: (S)-tetrahydrodipicolinate from L-aspartate
Step 1 of 4: aspartate kinase (EC 2.7.2.4). Genes: yclM (RSSSTS7063_01585, A0A564W7V7), lysC (RSSSTS7063_01253, A0A564W9H0)
  L-aspartate + ATP = 4-phospho-L-aspartate + ADP [RHEA:23776]
Step 3 of 4: 4-hydroxy-tetrahydrodipicolinate synthase (EC 4.3.3.7). Genes: dapA (RSSSTS7063_01242, A0A564W6U9)
  L-aspartate 4-semialdehyde + pyruvate = (2S,4S)-4-hydroxy-2,3,4,5-tetrahydrodipicolinate + H2O + H(+) [RHEA:34171]
Step 4 of 4: 4-hydroxy-tetrahydrodipicolinate reductase (EC 1.17.1.8). Genes: dapB (RSSSTS7063_01243, A0A564W9F7)
  (S)-2,3,4,5-tetrahydrodipicolinate + NADP(+) + H2O = (2S,4S)-4-hydroxy-2,3,4,5-tetrahydrodipicolinate + NADPH + H(+) [RHEA:35331]
  (S)-2,3,4,5-tetrahydrodipicolinate + NAD(+) + H2O = (2S,4S)-4-hydroxy-2,3,4,5-tetrahydrodipicolinate + NADH + H(+) [RHEA:35323]

Sub-pathway: DL-2,6-diaminopimelate from (S)-tetrahydrodipicolinate
Step 1 of 1: diaminopimelate dehydrogenase (EC 1.4.1.16). Genes: ddh (RSSSTS7063_02091, A0A564VEJ5)
  meso-2,6-diaminopimelate + NADP(+) + H2O = (S)-2-amino-6-oxoheptanedioate + NH4(+) + NADPH + H(+) [RHEA:13561]

Sub-pathway: LL-2,6-diaminopimelate from (S)-tetrahydrodipicolinate (aminotransferase route)
Step 1 of 1: LL-diaminopimelate aminotransferase (EC 2.6.1.83). Genes: dapL_1 (RSSSTS7063_01120, A0A564W6J9)
  (2S,6S)-2,6-diaminopimelate + 2-oxoglutarate = (S)-2,3,4,5-tetrahydrodipicolinate + L-glutamate + H2O + H(+) [RHEA:23988]

Sub-pathway: DL-2,6-diaminopimelate from LL-2,6-diaminopimelate
Step 1 of 1: diaminopimelate epimerase (EC 5.1.1.7). Genes: dapF (RSSSTS7063_03221, A0A564VZ26)
  (2S,6S)-2,6-diaminopimelate = meso-2,6-diaminopimelate [RHEA:15393]
